Malonyl-CoA biosynthesis in Paraburkholderia monticola

Class: Lipid metabolism. Proteins placed by automatic annotation (unreviewed entries).

Sub-pathway: malonyl-CoA from acetyl-CoA
Step 1 of 1: biotin carboxylase (EC 6.3.4.14). Genes: CI15_32770 (A0A149PBB3), CI15_04625 (A0A149PZJ7)
  N(6)-biotinyl-L-lysyl-[protein] + hydrogencarbonate + ATP = N(6)-carboxybiotinyl-L-lysyl-[protein] + ADP + phosphate + H(+) [RHEA:13501]
Step 1 of 1: acetyl-CoA carboxytransferase (EC 2.1.3.15). Genes: accA (CI15_18140, A0A149PMV8), accD (CI15_12605, A0A149PTE2)
  N(6)-carboxybiotinyl-L-lysyl-[protein] + acetyl-CoA = N(6)-biotinyl-L-lysyl-[protein] + malonyl-CoA [RHEA:54728]
